Ribosome 30S subunit in Lentisphaera profundi SAORIC-696

Genome GCF_028728065.1 (Other_Bacteria); 20 of 21 orthologous groups present.

- RpsA, Ribosomal protein S1 (COG0539): PQO03_RS07270 (WP_274149136.1, 463 aa), PQO03_RS12870 (WP_274153597.1, 560 aa)
- RpsB, Ribosomal protein S2 (COG0052): PQO03_RS01565 (WP_274150720.1, 377 aa)
- RpsC, Ribosomal protein S3 (COG0092): PQO03_RS20995 (WP_274153165.1, 232 aa)
- RpsD, Ribosomal protein S4 or related protein (COG0522): PQO03_RS19000 (WP_274152597.1, 205 aa)
- RpsE, Ribosomal protein S5 (COG0098): PQO03_RS20940 (WP_274153155.1, 171 aa)
- RpsF, Ribosomal protein S6 (COG0360): PQO03_RS19600 (WP_274152764.1, 106 aa)
- RpsG, Ribosomal protein S7 (COG0049): PQO03_RS12805 (WP_274153586.1, 156 aa)
- RpsH, Ribosomal protein S8 (COG0096): PQO03_RS20955 (WP_274153158.1, 130 aa)
- RpsI, Ribosomal protein S9 (COG0103): PQO03_RS14855 (WP_274153975.1, 130 aa)
- RpsJ, Ribosomal protein S10 (COG0051): PQO03_RS12795 (WP_274153584.1, 102 aa)
- RpsK, Ribosomal protein S11 (COG0100): PQO03_RS19005 (WP_274152599.1, 144 aa)
- RpsL, Ribosomal protein S12 (COG0048): PQO03_RS12810 (WP_274153587.1, 125 aa)
- RpsM, Ribosomal protein S13 (COG0099): PQO03_RS19010 (WP_274152600.1, 130 aa)
- RpsN, Ribosomal protein S14 (COG0199): PQO03_RS20960 (WP_274153159.1, 89 aa)
- RpsO, Ribosomal protein S15P/S13E (COG0184): PQO03_RS10505 (WP_274150207.1, 87 aa)
- RpsQ, Ribosomal protein S17 (COG0186): PQO03_RS20980 (WP_274153162.1, 90 aa)
- RpsR, Ribosomal protein S18 (COG0238): PQO03_RS19590 (WP_274152761.1, 78 aa)
- RpsS, Ribosomal protein S19 (COG0185): PQO03_RS12770 (WP_274153579.1, 89 aa)
- RpsT, Ribosomal protein S20 (COG0268): PQO03_RS01570 (WP_274150721.1, 88 aa)
- RpsU, Ribosomal protein S21 (COG0828): PQO03_RS07865 (WP_274149339.1, 64 aa)
Not found in this genome: RpsP (COG0228)
